One subsystem of 1229621.4 (emmamglass/ProbioticsAndWomensHealth), a genome-scale metabolic model of Anaerostipes rhamnosivorans: 3 reactions and 3 genes.
The model file names no subsystems; reactions are grouped by the subsystem or pathway that their identifiers have in BiGG, VMH, KEGG or MetaCyc, so a group may be only a fragment of its pathway.
The model names genes by KEGG entries, such as arf:AR1Y2_0472. These are probably homologs, not this organism's own genes.

1. Glutamate Racemase, EC 5.1.1.3
   L-Glutamate <-> D-Glutamate  (cytosol)
   Genes: arf:AR1Y2_0472

2. UDP-N-acetylmuramoyl-L-alanine:D-glutamate ligase(ADP-forming), EC 6.3.2.9
   UDP-N-acetylmuramoyl-L-alanine + ATP + D-Glutamate -> UDP-N-acetylmuramoyl-L-alanyl-D-glutamate + ADP + Phosphate + H+  (cytosol)
   Genes: arf:AR1Y2_2629

3. UDP-N-acetylmuramate:L-alanine ligase (ADP-forming), EC 6.3.2.8
   ATP + L-Alanine + UDP-MurNAc -> ADP + Phosphate + H+ + UDP-N-acetylmuramoyl-L-alanine  (cytosol)
   Genes: arf:AR1Y2_0068

Genes: arf:AR1Y2_0472, arf:AR1Y2_2629, arf:AR1Y2_0068

Subsystem: D-Glutamine and D-glutamate metabolism